Protein biosynthesis > ribosome biogenesis > large ribosomal subunit (LSU) > LSU processome > pre-60S ribosomal subunit nuclear assembly > assembly factor (NLE)
Lactuca sativa, MapMan bin assignment (PLAZA 5.0)

Identifier: 17.1.2.2.1.12
Parent bin: Protein biosynthesis > ribosome biogenesis > large ribosomal subunit (LSU) > LSU processome > pre-60S ribosomal subunit nuclear assembly

Genes assigned to this bin (1):
- Lsat_1_v5_gn_4_31941
